Pentose phosphate pathway in Actinoplanes utahensis NRRL 12052
Subsystem of EMBL GEMs Actinoplanes utahensis NRRL 12052, a genome-scale metabolic model of Actinoplanes utahensis NRRL 12052. It holds 10 reactions and 12 genes.
The model file names no subsystems; reactions are grouped by the subsystem or pathway that their identifiers have in BiGG, VMH, KEGG or MetaCyc, so a group may be only a fragment of its pathway.

1. 2-dehydro-3-deoxy-phosphogluconate aldolase (EDA), EC 4.1.2.55
   2-Dehydro-3-deoxy-D-gluconate 6-phosphate => Glyceraldehyde 3-phosphate + Pyruvate  (cytosol)
   Genes: WP_052163268.1

2. Transaldolase (TALA), EC 2.2.1.2
   Glyceraldehyde 3-phosphate + Sedoheptulose 7-phosphate <=> D-Erythrose 4-phosphate + D-Fructose 6-phosphate  (cytosol)
   Genes: WP_043521525.1

3. Transketolase (TKT2), EC 2.2.1.1
   D-Erythrose 4-phosphate + D-Xylulose 5-phosphate <=> D-Fructose 6-phosphate + Glyceraldehyde 3-phosphate  (cytosol)
   Genes: WP_043521526.1

4. Transketolase (TKT1), EC 2.2.1.1
   Alpha-D-Ribose 5-phosphate + D-Xylulose 5-phosphate <=> Glyceraldehyde 3-phosphate + Sedoheptulose 7-phosphate  (cytosol)
   Genes: WP_043521526.1

5. Beta-D-Glucose-6-phosphate NADP+ 1-oxoreductase (G6PBDH), EC 1.1.1.49
   NADP+ + Beta D glucose 6 phosphate => 6-phospho-D-glucono-1,5-lactone + H+ + NADPH  (cytosol)
   Genes: WP_043533773.1

6. Glucose 6-phosphate dehydrogenase (G6PDH2r), EC 1.1.1.49
   D-Glucose 6-phosphate + NADP+ <=> 6-phospho-D-glucono-1,5-lactone + H+ + NADPH  (cytosol)
   Genes: WP_043521524.1 or WP_043533773.1

7. 6-phosphogluconolactonase (PGL), EC 3.1.1.31
   6-phospho-D-glucono-1,5-lactone + H2O => 6-Phospho-D-gluconate + H+  (cytosol)
   Genes: WP_043521522.1 or WP_043529819.1

8. Phosphogluconate dehydrogenase (GND), EC 1.1.1.44
   6-Phospho-D-gluconate + NADP+ => CO2 + NADPH + D-Ribulose 5-phosphate  (cytosol)
   Genes: WP_043525823.1 or WP_043532380.1

9. Ribulose 5-phosphate 3-epimerase (RPE), EC 5.1.3.1
   D-Ribulose 5-phosphate <=> D-Xylulose 5-phosphate  (cytosol)
   Genes: WP_043530484.1

10. Ribose-5-phosphate isomerase (RPI), EC 5.3.1.6
   Alpha-D-Ribose 5-phosphate <=> D-Ribulose 5-phosphate  (cytosol)
   Genes: WP_043527985.1 or WP_052163349.1

Genes: WP_052163268.1, WP_043533773.1, WP_043521524.1, WP_043525823.1, WP_043532380.1, WP_043521522.1, WP_043529819.1, WP_043530484.1, WP_043527985.1, WP_052163349.1, WP_043521525.1, WP_043521526.1